CTP biosynthesis via salvage pathway in Phocaeicola coprophilus DSM 18228 = JCM 13818

Class: Pyrimidine metabolism. Proteins placed by automatic annotation (unreviewed entries).

Sub-pathway: CTP from cytidine
Step 1 of 3: uridine/cytidine kinase (EC 2.7.1.48). Genes: udk (BACCOPRO_01232, S0FB59)
  cytidine + ATP = CMP + ADP + H(+) [RHEA:24674]
  uridine + ATP = UMP + ADP + H(+) [RHEA:16825]
